Energy Metabolism in Derxia lacustris HL 12
Subsystem of EMBL GEMs Derxia lacustris HL 12, a genome-scale metabolic model of Derxia lacustris HL 12. It holds 7 reactions and 8 genes.
The model file names no subsystems; reactions are grouped by the subsystem or pathway that their identifiers have in BiGG, VMH, KEGG or MetaCyc, so a group may be only a fragment of its pathway.

1. Quinon:iron(III) oxidoreductase
   2 Fe3+ [extracellular space] + Ubiquinol [cytosol] -> 2 Fe2+ [extracellular space] + 2 H+ [extracellular space] + Ubiquinone [cytosol]

2. NAD:FAD oxidoreductase
   FADH2 + 2 NAD+ + Ferredoxin (reduced form 4:2) <-> FAD + 2 NADH + Ferredoxin (oxidized form 4:2)  (cytosol)
   Genes: WP_085314716.1 and WP_085314717.1

3. NADH dehydrogenase
   3 H+ [cytosol] + NADH [cytosol] + Ubiquinone [cytosol] -> NAD+ [cytosol] + 2 H+ [extracellular space] + Ubiquinol [cytosol]
   Genes: WP_085315072.1

4. Cytochrome b Cytochrome c electron transfer
   Ferrocytochrome c C42H53FeN8O6S2 + Ferricytochrome c <-> Ferricytochrome b + Ferrocytochrome C  (cytosol)
   Genes: WP_085317708.1

5. Cytochrome b Menaquinone oxidoreductase
   Menaquinol 8 [cytosol] + 2 Ferricytochrome b [cytosol] -> Menaquinone 8 [cytosol] + 2 H+ [periplasm] + 2 Ferrocytochrome c C42H53FeN8O6S2 [cytosol]

6. Menaquinone:FAD oxidoreductase
   FADH2 + Menaquinone 8 -> FAD + Menaquinol 8  (cytosol)
   Genes: WP_085314716.1 and WP_085314717.1 and WP_085314832.1

7. Hydrogenase (menaquinone8: 2 protons)
   2 H+ [cytosol] + H2 [cytosol] + Menaquinone 8 [cytosol] -> Menaquinol 8 [cytosol] + 2 H+ [extracellular space]
   Genes: WP_085318028.1 and WP_085318029.1 and WP_085318030.1

Genes: WP_085317708.1, WP_085314716.1, WP_085314717.1, WP_085314832.1, WP_085318028.1, WP_085318029.1, WP_085318030.1, WP_085315072.1